Pathway: Toluene degradation - Citrobacter enshiensis
KEGG pathway cens00623
Organism: Citrobacter enshiensis (Prokaryotes > Bacteria > Enterobacteria > Citrobacter)
Genes are placed on KEGG's reference pathway by orthology. The organism may not use every step.
Class: Metabolism > Xenobiotics biodegradation and metabolism

Reactions
3-Chloro-2-methyldienelactone => 3-Chloro-2-methylmaleylacetate. 3-Chloro-2-methyldienelactone + H2O <=> 3-Chloro-2-methylmaleylacetate (R09220, EC 3.1.1.45). Catalysed by carboxymethylenebutenolidase: P2W74_22835.
2-Chloro-5-methyl-cis-dienelactone => 2-Chloro-5-methylmaleylacetate. 2-Chloro-5-methyl-cis-dienelactone + H2O <=> 2-Chloro-5-methylmaleylacetate (R09222, EC 3.1.1.45). Catalysed by carboxymethylenebutenolidase: P2W74_22835.
